Glycosaminoglycan degradation - Phocoena sinus (vaquita)
KEGG pathway psiu00531
Organism: Phocoena sinus (vaquita) (Eukaryotes > Animals > Mammals > Artiodactyla)
Derived from the reference map by orthology, which does not show that the pathway is active here.
Class: Metabolism > Glycan biosynthesis and metabolism

Heparan sulfate degradation (module M00078, complete in this genome)
1) Heparan sulfate <=> (GlcA)2 (GlcN)1 (GlcNAc)1 (LIdoA)1 (S)4. Heparan sulfate + H2O <=> Heparan sulfate + G13034 (R07811, EC 3.2.1.166, 3.2.1.-). Catalysed by heparanase: HPSE (116754204); heparanase 2: HPSE2 (116741589).
2) (GlcA)2 (GlcN)1 (GlcNAc)1 (LIdoA)1 (S)4 => (GlcA)2 (GlcN)1 (GlcNAc)1 (LIdoA)1 (S)3. G13034 + H2O <=> G13035 + Sulfate (R07812, EC 3.1.6.13). Catalysed by iduronate 2-sulfatase: IDS (116747351).
3) (GlcA)2 (GlcN)1 (GlcNAc)1 (LIdoA)1 (S)3 => (GlcA)2 (GlcN)1 (GlcNAc)1 (S)3. G13035 + H2O <=> G13036 + L-Iduronic acid (R07813, EC 3.2.1.76). Catalysed by L-iduronidase: IDUA (116754200).
4) (GlcA)2 (GlcN)1 (GlcNAc)1 (S)3 => (GlcA)2 (GlcN)1 (GlcNAc)1 (S)2. G13036 + H2O <=> G13037 + Sulfate (R07814, EC 3.10.1.1). Catalysed by N-sulfoglucosamine sulfohydrolase: SGSH (116746061).
5) (GlcA)2 (GlcN)1 (GlcNAc)1 (S)2 => (GlcA)2 (GlcNAc)2 (S)2. Acetyl-CoA + G13037 <=> CoA + G13038 (R07815, EC 2.3.1.78). Catalysed by heparan-alpha-glucosaminide N-acetyltransferase: HGSNAT (116746730).
6) (GlcA)2 (GlcNAc)2 (S)2 => (GlcA)2 (GlcNAc)1 (S)2. G13038 + H2O <=> G13039 + N-Acetyl-D-glucosamine (R07816, EC 3.2.1.50). Catalysed by alpha-N-acetylglucosaminidase: NAGLU (116744974).
7) (GlcA)2 (GlcNAc)1 (S)2 => (GlcA)2 (GlcNAc)1 (S)1. Reaction R07817. No gene is listed for this step.
8) (GlcA)2 (GlcNAc)1 (S)1 => (GlcA)1 (GlcNAc)1 (S)1. G13040 + H2O <=> G09660 + D-Glucuronate (R07818, EC 3.2.1.31). Catalysed by beta-glucuronidase: GUSB (116739764).
9) (GlcA)1 (GlcNAc)1 (S)1 => (GlcA)1 (GlcNAc)1. G09660 + H2O <=> G02632 + Sulfate (R07819, EC 3.1.6.14). Catalysed by N-acetylglucosamine-6-sulfatase: GNS (116760061).

Keratan sulfate degradation (module M00079, complete in this genome)
1) Keratan sulfate => (Gal)2 (GlcNAc)2 (S)3. Reaction R07805. No gene is listed for this step.
2) (Gal)2 (GlcNAc)2 (S)3 => (Gal)2 (GlcNAc)2 (S)2. G01945 + H2O <=> G01977 + Sulfate (R07806, EC 3.1.6.4). Catalysed by N-acetylgalactosamine-6-sulfatase: GALNS (116743506).
3) (Gal)2 (GlcNAc)2 (S)2 => (Gal)1 (GlcNAc)2 (S)2. G01977 + H2O <=> G13073 + D-Galactose (R07807, EC 3.2.1.23). Catalysed by beta-galactosidase: GLB1 (116761981).
4) (Gal)1 (GlcNAc)2 (S)2 => (Gal)1 (GlcNAc)2 (S)1. G13073 + H2O <=> G13074 + Sulfate (R07808, EC 3.1.6.14). Catalysed by N-acetylglucosamine-6-sulfatase: GNS.
5) (Gal)1 (GlcNAc)2 (S)1 => (Gal)1 (GlcNAc)1 (S)1. G13074 + H2O <=> G01391 + N-Acetyl-D-glucosamine (R07809, EC 3.2.1.52). Catalysed by hexosaminidase: HEXA (116749112), HEXB (116750774).
* Alternative to steps 4-5: (Gal)1 (GlcNAc)2 (S)2 => (Gal)1 (GlcNAc)1 (S)1. G13073 + H2O <=> G01391 + N-Acetyl-D-glucosamine 6-sulfate (R07810, EC 3.2.1.52). Catalysed by hexosaminidase: HEXA, HEXB.

Dermatan sulfate degradation (module M00076, complete in this genome)
1) Dermatan sulfate => (GalNAc)2 (GlcA)1 (LIdoA)1 (S)3. Reaction R07820. No gene is listed for this step.
2) (GalNAc)2 (GlcA)1 (LIdoA)1 (S)3 => (GalNAc)2 (GlcA)1 (LIdoA)1 (S)2. G13041 + H2O <=> G13042 + Sulfate (R07821, EC 3.1.6.13). Catalysed by iduronate 2-sulfatase: IDS.
3) (GalNAc)2 (GlcA)1 (LIdoA)1 (S)2 => (GalNAc)2 (GlcA)1 (S)2. G13042 + H2O <=> G12336 + L-Iduronic acid (R07822, EC 3.2.1.76). Catalysed by L-iduronidase: IDUA.
4) (GalNAc)2 (GlcA)1 (S)2 => (GalNAc)2 (GlcA)1 (S)1. G12336 + H2O <=> G13043 + Sulfate (R07823, EC 3.1.6.12). Catalysed by arylsulfatase B: ARSB (116750874).
5) (GalNAc)2 (GlcA)1 (S)1 => DWA-2. G13043 + H2O <=> DWA-2 + N-Acetylgalactosamine (R07824, EC 3.2.1.35). Catalysed by hyaluronoglucosaminidase: SPAM1 (116759674), HYAL4 (116759784), 116762041, HYAL3 (116762042).

Further reactions
* (GalNAc)2 (GlcA)1 (S)2 => DWA-2. G12336 + H2O <=> DWA-2 + N-Acetylgalactosamine 4-sulfate (R07825, EC 3.2.1.35). Catalysed by hyaluronoglucosaminidase: SPAM1, HYAL4, 116762041, HYAL3.
* Hyaluronic acid => (GlcA)2 (GlcNAc)2. Hyaluronic acid + H2O <=> Hyaluronic acid + G00526 (R10905, EC 3.2.1.35). Catalysed by hyaluronoglucosaminidase: SPAM1, HYAL4, 116762041, HYAL3.
* (GlcA)2 (GlcNAc)2 => (GlcA)1 (GlcNAc)2. G00526 + H2O <=> G00711 + D-Glucuronate (R10830, EC 3.2.1.31). Catalysed by beta-glucuronidase: GUSB.

Modules complete in this genome
* Dermatan sulfate degradation (M00076)
* Chondroitin sulfate degradation (M00077)
* Heparan sulfate degradation (M00078)
* Keratan sulfate degradation (M00079)
